# Homologous recombination - Octadecabacter sp. SW4
KEGG pathway oct03440
Organism: Octadecabacter sp. SW4 (Prokaryotes > Bacteria > Alphaproteobacteria > Octadecabacter)
Projected from a reference pathway through KEGG orthologs, so not all of it need apply to this organism.
Class: Genetic Information Processing > Replication and repair

Homologous recombination (HR) is essential for the accurate repair of DNA double-strand breaks (DSBs), potentially lethal lesions. HR takes place in the late S-G2 phase of the cell cycle and involves the generation of a single-stranded region of DNA, followed by strand invasion, formation of a Holliday junction, DNA synthesis using the intact strand as a template, branch migration and resolution. It is investigated that RecA/Rad51 family proteins play a central role. The breast cancer susceptibility protein Brca2 and the RecQ helicase BLM (Bloom syndrome mutated) are tumor suppressors that maintain genome integrity, at least in part, through HR.

## Genes
* FTO60_00010: DNA polymerase III subunit beta [K02338; EC 2.7.7.7]
* recF (FTO60_00015): DNA replication/repair protein RecF [K03629]
* recO (FTO60_01325): DNA repair protein RecO [K03584]
* polA (FTO60_02565): DNA polymerase I [K02335; EC 2.7.7.7]
* recJ (FTO60_04355): single-stranded-DNA-specific exonuclease RecJ [K07462; EC 3.1.-.-]
* FTO60_06525: DNA polymerase III subunit chi [K02339; EC 2.7.7.7]
* recA (FTO60_06970): recombinase RecA [K03553]
* FTO60_07165: single-stranded DNA-binding protein [K03111]
* recG (FTO60_07335): ATP-dependent DNA helicase RecG [K03655; EC 5.6.2.4]
* FTO60_10635: DNA polymerase III subunit delta' [K02341; EC 2.7.7.7]
* ruvB (FTO60_12180): Holliday junction branch migration DNA helicase RuvB [K03551; EC 5.6.2.4]
* ruvA (FTO60_12190): Holliday junction branch migration protein RuvA [K03550]
* ruvC (FTO60_12195): crossover junction endodeoxyribonuclease RuvC [K01159; EC 3.1.21.10]
* FTO60_12230: primosomal protein N' [K04066; EC 5.6.2.4]
* dnaE (FTO60_13365): DNA polymerase III subunit alpha [K02337; EC 2.7.7.7]
* FTO60_13990: DNA polymerase III subunit gamma/tau [K02343; EC 2.7.7.7]
* recR (FTO60_14000): recombination protein RecR [K06187]
* FTO60_15265: DNA polymerase III subunit delta [K02340; EC 2.7.7.7]
* dnaQ (FTO60_16085): DNA polymerase III subunit epsilon [K02342; EC 2.7.7.7]
